MapMan bin: Protein biosynthesis > ribosome biogenesis > large ribosomal subunit (LSU) > LSU processome > pre-60S ribosomal subunit nuclear export > NOC export complexes
Species: Miscanthus sinensis
Database: MapMan bin assignment (PLAZA 5.0)
Identifier: 17.1.2.2.2.1
Parent bin: Protein biosynthesis > ribosome biogenesis > large ribosomal subunit (LSU) > LSU processome > pre-60S ribosomal subunit nuclear export
Child terms with annotated genes: Protein biosynthesis > ribosome biogenesis > large ribosomal subunit (LSU) > LSU processome > pre-60S ribosomal subunit nuclear export > NOC export complexes > component NOC1/SWA2 (2); Protein biosynthesis > ribosome biogenesis > large ribosomal subunit (LSU) > LSU processome > pre-60S ribosomal subunit nuclear export > NOC export complexes > component NOC2 (4); Protein biosynthesis > ribosome biogenesis > large ribosomal subunit (LSU) > LSU processome > pre-60S ribosomal subunit nuclear export > NOC export complexes > component NOC3 (2)

Protein biosynthesis > ribosome biogenesis > large ribosomal subunit (LSU) > LSU processome > pre-60S ribosomal subunit nuclear export > NOC export complexes > component NOC1/SWA2 (2):
Misin01G433200, Misin02G434400

Protein biosynthesis > ribosome biogenesis > large ribosomal subunit (LSU) > LSU processome > pre-60S ribosomal subunit nuclear export > NOC export complexes > component NOC2 (4):
Misin01G192900, Misin09G016200, Misin10G014200, Misin18G035500

Protein biosynthesis > ribosome biogenesis > large ribosomal subunit (LSU) > LSU processome > pre-60S ribosomal subunit nuclear export > NOC export complexes > component NOC3 (2):
Misin02G307000, MisinT366200
